Chlorocyclohexane and chlorobenzene degradation - Cupriavidus cauae
KEGG pathway ccax00361
Organism: Cupriavidus cauae (Prokaryotes > Bacteria > Betaproteobacteria > Cupriavidus)
The steps and any description are KEGG's general ones. This genome's genes are matched to them by orthology.
Class: Metabolism > Xenobiotics biodegradation and metabolism

Benzene degradation, benzene => catechol (module M00548, complete in this genome):
Step 1: Benzene => Phenol. Benzene + Oxygen + NADH + H+ <=> Phenol + NAD+ + H2O (R10042, EC 1.14.13.244). Catalysed by phenol/toluene 2-monooxygenase (NADH) P3/A3: KZ686_09955; phenol/toluene 2-monooxygenase (NADH) P1/A1: KZ686_09945; phenol/toluene 2-monooxygenase (NADH) P2/A2: KZ686_09950; phenol/toluene 2-monooxygenase (NADH) P4/A4: KZ686_09960; phenol/toluene 2-monooxygenase (NADH) P5/A5: KZ686_09965; phenol/toluene 2-monooxygenase (NADH) P0/A0: KZ686_09940.
Step 2: Phenol => Catechol. Phenol + Oxygen + NADH + H+ <=> Catechol + NAD+ + H2O (R10043, EC 1.14.13.244). Catalysed by phenol/toluene 2-monooxygenase (NADH) P3/A3: KZ686_09955; phenol/toluene 2-monooxygenase (NADH) P1/A1: KZ686_09945; phenol/toluene 2-monooxygenase (NADH) P2/A2: KZ686_09950; phenol/toluene 2-monooxygenase (NADH) P4/A4: KZ686_09960; phenol/toluene 2-monooxygenase (NADH) P5/A5: KZ686_09965; phenol/toluene 2-monooxygenase (NADH) P0/A0: KZ686_09940.

Further reactions:
  2,5-Dichloro-carboxymethylenebut-2-en-4-olide => 2,5-Dichloro-4-oxohex-2-enedioate. 2,5-Dichloro-carboxymethylenebut-2-en-4-olide + H2O <=> 2,5-Dichloro-4-oxohex-2-enedioate (R06835, EC 3.1.1.45). Catalysed by carboxymethylenebutenolidase: KZ686_14620, KZ686_19210.
  Chloroacetic acid => Glycolate. Chloroacetic acid + H2O <=> Glycolate + Hydrochloric acid (R05287, EC 3.8.1.2, 3.8.1.3). Catalysed by 2-haloacid dehalogenase: KZ686_12515, KZ686_23855; haloacetate dehalogenase: KZ686_11830.
  cis-2-Chloro-4-carboxymethylenebut-2-en-1,4-olide => 2-Chloromaleylacetate. cis-2-Chloro-4-carboxymethylenebut-2-en-1,4-olide + H2O <=> 2-Chloromaleylacetate (R05511, EC 3.1.1.45). Catalysed by carboxymethylenebutenolidase: KZ686_14620, KZ686_19210.
  trans-4-Carboxymethylenebut-2-en-4-olide => 2-Maleylacetate. trans-4-Carboxymethylenebut-2-en-4-olide + H2O <=> 2-Maleylacetate (R06838, EC 3.1.1.45). Catalysed by carboxymethylenebutenolidase: KZ686_14620, KZ686_19210.
  cis-4-Carboxymethylenebut-2-en-4-olide => 2-Maleylacetate. cis-4-Carboxymethylenebut-2-en-4-olide + H2O <=> 2-Maleylacetate (R03893, EC 3.1.1.45). Catalysed by carboxymethylenebutenolidase: KZ686_14620, KZ686_19210.
  3-Chloro-cis,cis-muconate => Protoanemonin. 3-Chloro-cis,cis-muconate <=> Protoanemonin + Hydrochloric acid + CO2 (R05390, EC 5.5.1.1). Catalysed by muconate cycloisomerase: KZ686_18220.
  Protoanemonin => cis-Acetylacrylate. Protoanemonin + H2O <=> cis-Acetylacrylate (R05510, EC 3.1.1.45). Catalysed by carboxymethylenebutenolidase: KZ686_14620, KZ686_19210.
  4-Chlorocatechol => 5-Chloro-2-hydroxymuconic semialdehyde. 4-Chlorocatechol + Oxygen <=> 5-Chloro-2-hydroxymuconic semialdehyde (R05406, EC 1.13.11.2). Catalysed by catechol 2,3-dioxygenase: KZ686_09975.
  2,3,5-Trichlorodienelactone => 2,3,5-Trichloromaleylacetate. 2,3,5-Trichlorodienelactone + H2O <=> 2,3,5-Trichloromaleylacetate (R09136, EC 3.1.1.45). Catalysed by carboxymethylenebutenolidase: KZ686_14620, KZ686_19210.

Modules complete in this genome:
  Benzene degradation, benzene => catechol (M00548)
